Organism: Lolium perenne
Source: MapMan bin assignment (PLAZA 5.0)

Genes assigned to this bin (1):
- V3.Lp_chr4_0G19490

MapMan bin: Protein biosynthesis > organelle machinery > mitochondrial ribosome > large ribosomal subunit proteome > component mtRPL10 or psRPL10
Identifier: 17.7.1.1.10
Parent bin: Protein biosynthesis > organelle machinery > mitochondrial ribosome > large ribosomal subunit proteome
